A KEGG organism pathway
Organism: Sideroxyarcus emersonii (Prokaryotes > Bacteria > Betaproteobacteria > Sideroxyarcus)
Projected from a reference pathway through KEGG orthologs, so not all of it need apply to this organism.

Reaction sequence 1 (genes listed for only part of it):
1) D-Ribulose 1,5-bisphosphate => 2-Phosphoglycolate + 3-Phospho-D-glycerate. D-Ribulose 1,5-bisphosphate + Oxygen <=> 3-Phospho-D-glycerate + 2-Phosphoglycolate (R03140, EC 4.1.1.39). Catalysed by ribulose-bisphosphate carboxylase large chain: MIZ01_0020, MIZ01_0472; ribulose-bisphosphate carboxylase small chain: MIZ01_0473.
2) 2-Phosphoglycolate => Glycolate. 2-Phosphoglycolate + H2O <=> Glycolate + Orthophosphate (R01334, EC 3.1.3.18). Catalysed by phosphoglycolate phosphatase: MIZ01_0178, MIZ01_0504, MIZ01_1538.
3) Glycolate + Oxygen <=> Glyoxylate + Hydrogen peroxide (R00475, EC 1.1.3.15). Catalysed by glycolate dehydrogenase FAD-linked subunit: MIZ01_1948; glycolate dehydrogenase FAD-binding subunit: MIZ01_1947; glycolate dehydrogenase iron-sulfur subunit: MIZ01_1946.
4) Hydrogen peroxide => Oxygen. 2 Hydrogen peroxide <=> Oxygen + 2 H2O (R00009, EC 1.11.1.6). Catalysed by catalase: MIZ01_1392.
5) From the product of step 3: Glyoxylate + L-Glutamate => 2-Oxoglutarate + Glycine. Glycine + 2-Oxoglutarate <=> Glyoxylate + L-Glutamate (R00372, EC 2.6.1.44). Catalysed by alanine-glyoxylate transaminase / serine-glyoxylate transaminase / serine-pyruvate transaminase: MIZ01_1965.
Alternative to step 5: Glyoxylate => Glycine. L-Alanine + Glyoxylate <=> Pyruvate + Glycine (R00369, EC 2.6.1.44). Catalysed by alanine-glyoxylate transaminase / serine-glyoxylate transaminase / serine-pyruvate transaminase: MIZ01_1965.
6) Glycine => L-Serine. 5,10-Methylenetetrahydrofolate + Glycine + H2O <=> Tetrahydrofolate + L-Serine (R00945, EC 2.1.2.1). Catalysed by glycine hydroxymethyltransferase: MIZ01_0574.
7) L-Serine + Glyoxylate <=> Hydroxypyruvate + Glycine (R00588, EC 2.6.1.45). Catalysed by alanine-glyoxylate transaminase / serine-glyoxylate transaminase / serine-pyruvate transaminase: MIZ01_1965.
8) Hydroxypyruvate => D-Glycerate. D-Glycerate + NAD+ <=> Hydroxypyruvate + NADH + H+ (R01388, EC 1.1.1.29). Catalysed by glycerate dehydrogenase: MIZ01_1950.
9) D-Glycerate => 3-Phospho-D-glycerate. Reaction R01514. No gene is listed for this step.
10) From the product of step 7: Glycine => Ammonia. Glycine + Tetrahydrofolate + NAD+ <=> 5,10-Methylenetetrahydrofolate + Ammonia + CO2 + NADH + H+ (R01221, EC 1.4.1.27). Catalysed by glycine cleavage system P protein (glycine dehydrogenase): MIZ01_2595; dihydrolipoyl dehydrogenase: MIZ01_2234; glycine cleavage system T protein (aminomethyltransferase): MIZ01_2593; glycine cleavage system H protein: MIZ01_2594.

Reaction sequence 2 (genes listed for only part of it):
1) Acetyl-CoA + Oxaloacetate <=> Citrate. Citrate + CoA <=> Acetyl-CoA + H2O + Oxaloacetate (R00351, EC 2.3.3.1). Catalysed by citrate synthase: MIZ01_1609.
2) Citrate <=> cis-Aconitate. Citrate <=> cis-Aconitate + H2O (R01325, EC 4.2.1.3). Catalysed by aconitate hydratase: MIZ01_1668.
3) cis-Aconitate <=> Isocitrate. Isocitrate <=> cis-Aconitate + H2O (R01900, EC 4.2.1.3). Catalysed by aconitate hydratase: MIZ01_1668.
4) Isocitrate => Glyoxylate. Reaction R00479. No gene is listed for this step.
5) Acetyl-CoA + Glyoxylate <=> (S)-Malate. (S)-Malate + CoA <=> Acetyl-CoA + H2O + Glyoxylate (R00472, EC 2.3.3.9). Catalysed by malate synthase: MIZ01_1949.
6) (S)-Malate <=> Oxaloacetate. (S)-Malate + NAD+ <=> Oxaloacetate + NADH + H+ (R00342, EC 1.1.1.37). Catalysed by malate dehydrogenase: MIZ01_1615.

Further reactions:
Formate <=> CO2. Formate + NAD+ <=> H+ + CO2 + NADH (R00519, EC 1.17.1.9). Catalysed by formate dehydrogenase major subunit: MIZ01_0201; formate dehydrogenase iron-sulfur subunit: MIZ01_0202; formate dehydrogenase subunit delta: MIZ01_0199; formate dehydrogenase subunit gamma: MIZ01_0203.
Glycolate => Glyoxylate. Glycolate + Acceptor <=> Glyoxylate + Reduced acceptor (R00476, EC 1.1.99.14). Catalysed by glycolate dehydrogenase FAD-linked subunit: MIZ01_1948; glycolate dehydrogenase FAD-binding subunit: MIZ01_1947; glycolate dehydrogenase iron-sulfur subunit: MIZ01_1946.
Glycolate <=> Glyoxylate. Glycolate + NAD+ <=> Glyoxylate + NADH + H+ (R00717, EC 1.1.1.29). Catalysed by glycerate dehydrogenase: MIZ01_1950.
L-Glutamate => L-Glutamine. ATP + L-Glutamate + Ammonia <=> ADP + Orthophosphate + L-Glutamine (R00253, EC 6.3.1.2). Catalysed by glutamine synthetase: MIZ01_2664.
D-Glycerate <=> 2-Hydroxy-3-oxopropanoate. D-Glycerate + NAD+ <=> 2-Hydroxy-3-oxopropanoate + NADH + H+ (R01745, EC 1.1.1.60). Catalysed by 2-hydroxy-3-oxopropionate reductase: MIZ01_1951.
D-Glycerate <=> 2-Hydroxy-3-oxopropanoate. D-Glycerate + NADP+ <=> 2-Hydroxy-3-oxopropanoate + NADPH + H+ (R01747, EC 1.1.1.60). Catalysed by 2-hydroxy-3-oxopropionate reductase: MIZ01_1951.
D-Glycerate => 2-Phospho-D-glycerate. D-Glycerate + ATP <=> 2-Phospho-D-glycerate + ADP (R08572, EC 2.7.1.165). Catalysed by glycerate 2-kinase: MIZ01_1966.
Acetate => Acetyl-CoA. ATP + Acetate + CoA <=> AMP + Diphosphate + Acetyl-CoA (R00235, EC 6.2.1.1). Catalysed by acetyl-CoA synthetase: MIZ01_1100.
N-Formylderivatives => Formate. 10-Formyltetrahydrofolate + H2O <=> Formate + Tetrahydrofolate (R00944, EC 3.5.1.10). Catalysed by formyltetrahydrofolate deformylase: MIZ01_0068.

Compounds on the reference map, across all species:
Oxygen; CO2; Ammonia; Pyruvate; Acetyl-CoA; L-Glutamate; 2-Oxoglutarate; Hydrogen peroxide; Acetate; Oxaloacetate; Glycine; Succinate; Glyoxylate; Formate; L-Glutamine; L-Serine; Succinyl-CoA; Propanoyl-CoA; Glycerone phosphate; Butanoyl-CoA; (S)-Malate; Citrate; Glycolate; Hydroxypyruvate; 3-Phospho-D-glycerate; Oxalate; D-Glycerate; Glycolaldehyde; Isocitrate; Oxalyl-CoA; Acetoacetyl-CoA; cis-Aconitate; meso-Tartaric acid; 2-Phospho-D-glycerate; (S)-Methylmalonyl-CoA; Formyl-CoA; Crotonoyl-CoA; Pentanoyl-CoA; (R,R)-Tartaric acid; Dihydroxyfumarate; 2-Phosphoglycolate; 4-Hydroxy-2-oxoglutarate; 2-Hydroxy-3-oxopropanoate; D-Ribulose 1,5-bisphosphate; (R)-Methylmalonyl-CoA; Ethylene glycol; Mesaconate; 3-Ethylmalate; 3-Oxalomalate; 3-Propylmalate; Formyl phosphate; 2-Hydroxy-3-oxoadipate; 2-Hydroxy-3-oxosuccinate; trans-2,3-Epoxysuccinate; (R)-3-Hydroxybutanoyl-CoA; L-threo-3-Methylaspartate; L-Malyl-CoA; L-erythro-3-Methylmalyl-CoA; 2-Methylfumaryl-CoA; N-Formylderivatives; (2S)-Ethylmalonyl-CoA; (2S)-Methylsuccinyl-CoA; (2R)-Ethylmalonyl-CoA; D-Ribulose 1-phosphate

This pathway is Glyoxylate and dicarboxylate metabolism - Sideroxyarcus emersonii.
KEGG pathway seme00630
Class: Metabolism > Carbohydrate metabolism

Modules complete in this genome:
Glycine cleavage system (M00621)

Related pathways:
Glycolysis / Gluconeogenesis; Citrate cycle (TCA cycle); Pentose phosphate pathway; Fatty acid degradation; Purine metabolism; Alanine, aspartate and glutamate metabolism; Glycine, serine and threonine metabolism; Pyruvate metabolism; Carbon fixation by Calvin cycle; Vitamin B6 metabolism; Nitrogen metabolism
